Riboflavin biosynthesis in Candidatus Desulforudis audaxviator MP104C

Class: Cofactor biosynthesis. Proteins placed by automatic annotation (unreviewed entries).

Sub-pathway: 2-hydroxy-3-oxobutyl phosphate from D-ribulose 5-phosphate
Step 1 of 1: 3,4-dihydroxy-2-butanone-4-phosphate synthase (EC 4.1.99.12); GTP cyclohydrolase II (EC 3.5.4.25). Genes: ribBA (Daud_0625, B1I2J8)
  D-ribulose 5-phosphate = (2S)-2-hydroxy-3-oxobutyl phosphate + formate + H(+) [RHEA:18457]
  GTP + 4 H2O = 2,5-diamino-6-hydroxy-4-(5-phosphoribosylamino)-pyrimidine + formate + 2 phosphate + 3 H(+) [RHEA:23704]

Sub-pathway: 5-amino-6-(D-ribitylamino)uracil from GTP
Step 2 of 4: diaminohydroxyphosphoribosylaminopyrimidine deaminase (EC 3.5.4.26); 5-amino-6-(5-phosphoribosylamino)uracil reductase (EC 1.1.1.193). Genes: Daud_0623 (B1I2J6)
  2,5-diamino-6-hydroxy-4-(5-phosphoribosylamino)-pyrimidine + H2O + H(+) = 5-amino-6-(5-phospho-D-ribosylamino)uracil + NH4(+) [RHEA:21868]
  5-amino-6-(5-phospho-D-ribitylamino)uracil + NADP(+) = 5-amino-6-(5-phospho-D-ribosylamino)uracil + NADPH + H(+) [RHEA:17845]
